Organism: Rattus norvegicus (translated from human by orthology)

Regulation collected from pathway and interaction resources:
[this gene product] activates [this gene product] [DIP, HINT, HPRD, HPRD-phos, IntAct, Kinexus, NetPath, PhosphoSite, SIGNOR, dbPTM, iPTMnet, phosphoELM; PMID 16537482, 20624990, 17662939, 18055465, 18763753, 19059779, 20802513, 21454604, 21697284, 23773865, 23794705, 26285778, 27355974, 28827556, 30898885, 30930049, 33488978, 35987508, 37343272, 37806493, 17192257, 18452278, 18669648, 18691976, 20068231, 1655405, 1655790, 10069803, 1247597, 12475979, 15475459, 7513258, 7687741, 7708691, 7731718, 7961992, 8302603, 8662889, 9252406, 9444958, 9826708, 11733063, 15735664, 18083107, 19369195, 19534553, 8208547]
Hgf (Hepatocyte growth factor) activates [this gene product] [BEL-Large-Corpus, BioGRID, CellCall, CellChatDB, CellPhoneDB, CellTalkDB, Cui2007, DIP, DLRP, Fantom5, Guide2Pharma, HINT, HPMR, HPRD, ICELLNET, IntAct, KEGG, KEGG-MEDICUS, Lit-BM-17, REACH, Ramilowski2015, SIGNOR, SPIKE, STRING, SignaLink3, Sparser, UniProt, Wang, connectomeDB2020, iTALK, scConnect; PMID 1655405, 28475121, 1846706, 15167892, 18495663, 16537482, 17804794, 20624990, 15161915, 17981115, 23882082, 24859116, 34210960, 8380735, 15218027, 22897854, 19433454, 16397249, 17667909, 20178463, 22001117, 24362531, 27147579, 28534512, 34064863, 37450419, 14685170, 17145710, 23331499]
Abl1 activates [this gene product] [HPRD, Kinexus, PhosphoSite, Wang, iPTMnet, phosphoELM; PMID 10069803, 12475979, 15475459, 7513258, 7687741, 7708691, 7731718, 7961992, 8662889, 9252406, 9444958, 9826708, 10490849, 10506185, 11741535, 12766170, 21777671, 7838524, 8547236, 8906793, 9242692, 9391119]
Prkce inhibits [this gene product] [ACSN, BEL-Large-Corpus, HPRD, PhosphoPoint, PhosphoSite, Wang, iPTMnet, phosphoELM; PMID 11313945, 11447289, 11940581, 12040186, 12845332, 14585353, 15567848, 16488589, 17496910, 19568798, 19615955, 21386996, 6321473, 8321321, 15075332, 7925482, 8294430, 94124523, 15212693]
Prkca inhibits [this gene product] [ACSN, HPRD, Kinexus, NetworKIN, PhosphoSite, SIGNOR, Wang, iPTMnet, phosphoELM; PMID 11313945, 11447289, 11940581, 12040186, 12845332, 14585353, 15567848, 16488589, 17496910, 19568798, 19615955, 21386996, 6321473, 8321321, 15075332, 17570479, 8294430, 94124523]
Prkcd inhibits [this gene product] [ACSN, HPRD, Kinexus, PhosphoSite, iPTMnet, phosphoELM; PMID 11313945, 11447289, 11940581, 12040186, 12845332, 14585353, 15567848, 16488589, 17496910, 19568798, 19615955, 21386996, 6321473, 8321321, 15075332, 7925482, 8294430, 94124523]
Cbl activates (majority of sources) or inhibits [this gene product] [ACSN, BioGRID, DOMINO, HINT, HPRD, IntAct, KEGG, LMPID, Lit-BM-17, NCI-PID, REACH, SIGNOR, SPIKE, SignaLink3, Sparser, Wang; PMID 10514377, 17635922, 17533376, 19450681, 35309168, 11894096, 15123609, 18273061, 21163258, 21222362, 25241761, 16397241, 19433454, 11741535, 18672314, 20331976, 23331499]
Prkcz (Protein kinase C zeta type) inhibits [this gene product] [ACSN, Kinexus, Wang; PMID 11313945, 11447289, 11940581, 12040186, 12845332, 14585353, 15567848, 16488589, 17496910, 19568798, 19615955, 21386996, 6321473, 8321321, 15075332]
Prkcb (Protein kinase C beta type) inhibits [this gene product] [ACSN, HPRD, PhosphoSite, Wang, phosphoELM; PMID 11313945, 11447289, 11940581, 12040186, 12845332, 14585353, 15567848, 16488589, 17496910, 19568798, 19615955, 21386996, 6321473, 8321321]
Prkcg (Protein kinase C gamma type) inhibits [this gene product] [ACSN, HPRD, PhosphoSite, phosphoELM; PMID 11313945, 11447289, 11940581, 12040186, 12845332, 14585353, 15567848, 16488589, 17496910, 19568798, 19615955, 21386996, 6321473, 8321321]
Src (Proto-oncogene tyrosine-protein kinase Src) inhibits [this gene product] [BioGRID, HINT, HPRD, IntAct, Li2012, Lit-BM-17, NCI-PID, NetworKIN, Wang; PMID 9837958, 20624308, 24034250, 35405500, 24728074, 17570479, 12941962, 19881549]
Gab1 acts on [this gene product] [Cui2007, HINT, HPRD, NCI-PID, SPIKE, Sparser, Wang; PMID 10913131, 11894096, 10734310, 10995442, 18073207, 20072648, 14685170]
Egfr acts on [this gene product] [BioGRID, HINT, HPRD, IntAct, PhosphoPoint; PMID 21918175, 24362532, 20624308, 23866081, 26551075, 10722725]
Ppp2cb (Serine/threonine-protein phosphatase 2A catalytic subunit beta isoform) acts on [this gene product] [ACSN, Kinexus; PMID 10995457, 16680151, 18039929, 18042541, 18588945, 15075332]
Casp3 (Caspase-3) acts on [this gene product] [ACSN, HPRD; PMID 16455648, 17613518, 19900451, 9390557, 15542841]
Ptpn1 (Tyrosine-protein phosphatase non-receptor type 1) inhibits [this gene product] [DEPOD, HINT, IntAct, KEGG, Lit-BM-17, NCI-PID, Reactome, SIGNOR, SPIKE, Wang; PMID 18819921, 16537444, 18579758, 22789536, 29920310]
A0A8I6GK94 inhibits [this gene product] [DEPOD, HINT, HPRD, HPRD-phos, IntAct, Kinexus, NCI-PID, Reactome, SIGNOR, Wang; PMID 12475979, 12370829, 19167335, 15475459]
Hgs acts on [this gene product] [HPRD, NCI-PID, SPIKE; PMID 8380735, 12686592, 16227611, 16713569]
Cblb inhibits [this gene product] [ACSN, LMPID, Wang; PMID 10514377, 17635922, 15123609]
Cblc (E3 ubiquitin-protein ligase CBL-C) inhibits [this gene product] [ACSN, Wang; PMID 10514377, 17635922]
Ctnnb1 inhibits [this gene product] [HPRD, InnateDB, Wang; PMID 11929826, 16909210]
Dcn acts on [this gene product] [CellCall, CellTalkDB, Fantom5, ICELLNET, KEGG, Ramilowski2015, connectomeDB2020, iTALK, talklr; PMID 10942781, 19433454]
Egf activates [this gene product] [BEL-Large-Corpus, REACH, Wang; PMID 17081983, 20178463]
Plcg1 inhibits [this gene product] [HPRD, Wang; PMID 7513258, 8662733]
Ptprb inhibits [this gene product] [DEPOD, HPRD, SIGNOR; PMID 21454675, 16101282]
A6HPZ0 inhibits [this gene product] [SIGNOR; PMID 16520378]
Adam10 acts on [this gene product] [CellTalkDB; PMID 22689693]
Adam17 acts on [this gene product] [CellTalkDB; PMID 22689693]
Cdh1 (Cadherin-1) inhibits [this gene product] [InnateDB, Wang; PMID 16909210]
Dapk3 (Death-associated protein kinase 3) acts on [this gene product] [HPRD, PhosphoPoint; PMID 15546961]
Lrig1 acts on [this gene product] [BioGRID, CellTalkDB; PMID 17178829]
Mapk1 inhibits [this gene product] [NCI-PID, Wang; PMID 11445578]
Mapk3 (Mitogen-activated protein kinase 3) inhibits [this gene product] [NCI-PID, Wang; PMID 11445578]
Mecp2 (Methyl-CpG-binding protein 2) inhibits [this gene product] [SIGNOR; PMID 24150225]
Ptpn2 inhibits [this gene product] [DEPOD, NCI-PID, Reactome, SIGNOR, Wang; PMID 18819921]
Ptprf acts on [this gene product] [DEPOD; PMID 16415345]
Ptprg inhibits [this gene product] [SIGNOR; PMID 25624455]
Sema4d activates [this gene product] [CellTalkDB, Fantom5, HPMR, Ramilowski2015, STRING, Wang, connectomeDB2020, iTALK; PMID 12198496]
Sema5a (Semaphorin-5A) activates [this gene product] [CellTalkDB, Fantom5, HPMR, Ramilowski2015, Wang, connectomeDB2020, iTALK; PMID 15218527]
Timp3 acts on [this gene product] [CellTalkDB; PMID 11228164]
Tp53 (Cellular tumor antigen p53) activates [this gene product] [SPIKE, Wang; PMID 18431400]
Signalling regulators without a cited paper, each activates [this gene product]: A0A0G2JSI8, A0A0G2JTJ4, A0A0G2K8Y8, A0A7U3L4H9, A0A7U3L5J8, A0A8I6A2F9, A0A8I6GJM9, A6HPY1, A6HYH3, A6K649, Fgf1, Fgf10, Fgf11, Fgf13, Fgf14, Fgf16, Fgf17, Fgf18, Fgf2, Fgf20, Fgf21, Fgf23, Fgf4, Fgf8, Fgf9, Igf1, Il6, Pax3, Pdgfb, Pdgfc, Pdgfd, Pgf, Smyd3, Tgfb1, Vegfa, Vegfb, Vegfc, Vegfd [Wang]
Signalling regulators without a cited paper, each inhibits [this gene product]: A0A8I5Y0P5, A0A8I6G5V3, A6KSD2, Ctnna1, Ctnnd1, Itch, Nedd4, Nedd4l, Ptpn13, Rb1, Smurf1, Traf6, Wwp1 [Wang]
Signalling regulators without a cited paper, each acts on [this gene product]: A6K2L5 [HPRD, PhosphoSite, iPTMnet, phosphoELM]; Fer, Prkg2 [PhosphoSite]
Sp1 (Transcription factor Sp1) activates (majority of sources) or inhibits [this gene product] [DoRothEA-A, ExTRI, ReMap, RegNetwork, SIGNOR, TFactS, TRED, TRRD, TRRUST, DoRothEA confidence A; PMID 11910354, 12473536, 15067326, 17283128, 21831840, 9223667]
Mitf induces transcription of [this gene product] [ExTRI, GEREDB, PAZAR, ReMap, TFactS, TRRUST, DoRothEA confidence A; PMID 17371876, 19067971, 1999537, 20067553, 20068147]
A0A0G2JSI8 represses transcription of [this gene product] [ExTRI, GEREDB, HTRIdb; PMID 17283128, 20946682, 20610535]
Ets1 induces transcription of [this gene product] [ExTRI, GEREDB, NTNU.Curated, RegNetwork, TFactS, TRED, TRRD, DoRothEA confidence A; PMID 11857377, 18181172, 8934537]
A6HC66 induces transcription of [this gene product] [DoRothEA-A, ExTRI, HTRI, HTRIdb, TFe, TRRUST, DoRothEA confidence A; PMID 16099863, 17028975]
Pax3 induces transcription of [this gene product] [ExTRI, GEREDB, RegNetwork, TRED, TRRUST, DoRothEA confidence A; PMID 20067553, 8633043]
Pax5 induces transcription of [this gene product] [GEREDB, TRRUST, DoRothEA confidence D; PMID 19139719, 24628993]
Rela induces transcription of [this gene product] [ExTRI, SIGNOR; PMID 19530226, 20186924]
Ybx1 induces transcription of [this gene product] [ExTRI, TRRUST, DoRothEA confidence D; PMID 19151767, 19648825]
Ybx1l1 induces transcription of [this gene product] [ExTRI, TRRUST, DoRothEA confidence D; PMID 19151767, 19648825]
A0A8I6A082 induces transcription of [this gene product] [SIGNOR; PMID 19098908]
A6HBN7 represses transcription of [this gene product] [Pavlidis2021; PMID 22242187]
Ctnnb1 induces transcription of [this gene product] [TFactS; PMID 12234972]
Foxp2 represses transcription of [this gene product] [ExTRI, HOCOMOCO, SIGNOR, TRRUST, DoRothEA confidence A; PMID 21832174]
Jun (Transcription factor Jun) induces transcription of [this gene product] [ExTRI, ReMap, RegNetwork, TFactS, TRED, DoRothEA confidence B; PMID 20862675]
Myc (Myc proto-oncogene protein) induces transcription of [this gene product] [DoRothEA-A, HTRI, HTRIdb, RegNetwork, TRED, DoRothEA confidence A; PMID 12695333]
Pax6 (Paired box protein Pax-6) induces transcription of [this gene product] [ExTRI, Pavlidis2021, ReMap, TRRUST, DoRothEA confidence A; PMID 19651775]
Smad2 (SMAD family member 2) induces transcription of [this gene product] [TFactS; PMID 15339794]
Smad3 (SMAD family member 3) induces transcription of [this gene product] [ARACNe-GTEx, ReMap, TFactS, DoRothEA confidence A; PMID 15339794]
Smad4 (SMAD family member 4) induces transcription of [this gene product] [HOCOMOCO, TFactS, DoRothEA confidence A; PMID 15339794]
Smad7 induces transcription of [this gene product] [TFactS, TRRUST; PMID 15339794]
Tp53 (Cellular tumor antigen p53) represses transcription of [this gene product] [DoRothEA-reviews, ExTRI, TRRUST, DoRothEA confidence A; PMID 21831840]
Binding partners, no direction known: A6K4I9 [HINT, Lit-BM-17; PMID 25728680, 24728074]; Ddx20 [Cui2007, Wang]; Gh1 [SPIKE; PMID 7731718]; Ncor2 [Cui2007, Wang]

Target: Met
Identifier: A0A9K3Y8B9